cokagem C.okamuranus carotenoid curated: folate transformations II
Organism: Cladosiphon okamuranus
9 reactions and 15 genes.

1. 5-formyltetrahydrofolate cyclo-ligase
   ATP + an (6S)-N5-formyl-tetrahydrofolate → a 5,10-methenyltetrahydrofolate + phosphate + ADP  (cytosol)
   Genes: (g6983.t1) or (g14069.t1)

2. methenyltetrahydrofolate cyclohydrolase
   a 5,10-methenyltetrahydrofolate + H2O ⇌ an N10-formyl-tetrahydrofolate + H+  (cytosol)
   Genes: (g3398.t1) or (g8041.t1) or (g4304.t1) or (g8713.t1)

3. formate:tetrahydropteroylpolyglutamate ligase
   ATP + a tetrahydrofolate + formate ⇌ phosphate + ADP + an N10-formyl-tetrahydrofolate  (cytosol)
   Genes: g8713.t1

4. methylenetetrahydrofolate dehydrogenase (NADP+)
   NADP+ + a 5,10-methylene-tetrahydrofolate ⇌ a 5,10-methenyltetrahydrofolate + NADPH  (cytosol)
   Genes: (g3398.t1) or (g11088.t1) or (g8041.t1) or (g4304.t1) or (g8713.t1)

5. 5,10-methylenetetrahydrofolate reductase
   H+ + NADH + a 5,10-methylene-tetrahydrofolate → a 5-methyltetrahydrofolate + NAD+  (cytosol)
   Genes: (g17103.t1) or (g8702.t1) or (g9397.t1)

6. methionine synthase
   L-homocysteine + a 5-methyltetrahydrofolate → a tetrahydrofolate + L-methionine  (cytosol)
   Genes: g7231.t1

7. 5,10-methylenetetrahydrofolate:glycine hydroxymethyltransferase
   L-serine + a tetrahydrofolate ⇌ glycine + a 5,10-methylene-tetrahydrofolate + H2O  (cytosol)
   Genes: (g3390.t1) or (g18444.t1) or (g12652.t1)

8. thymidylate synthase
   a 5,10-methylene-tetrahydrofolate + dUMP → a 7,8-dihydrofolate + dTMP  (cytosol)
   Genes: g14068.t1

9. dihydrofolate reductase
   NADPH + H+ + a 7,8-dihydrofolate → NADP+ + a tetrahydrofolate  (cytosol)
   Genes: (g3398.t1) or (g14068.t1) or (g11088.t1) or (g8041.t1)

Genes: g17103.t1, g8702.t1, g9397.t1, g6983.t1, g14069.t1, g3398.t1, g14068.t1, g11088.t1, g8041.t1, g8713.t1, g3390.t1, g18444.t1, g12652.t1, g7231.t1, g4304.t1